Pathway: Vitamin B6 metabolism - Cellulosimicrobium protaetiae
KEGG pathway cprt00750
Organism: Cellulosimicrobium protaetiae (Prokaryotes > Bacteria > Actinomycetota > Cellulosimicrobium)
Derived from the reference map by orthology, which does not show that the pathway is active here.
Class: Metabolism > Metabolism of cofactors and vitamins

[Reactions]
  2-Oxo-3-hydroxy-4-phosphobutanoate <=> O-Phospho-4-hydroxy-L-threonine. O-Phospho-4-hydroxy-L-threonine + 2-Oxoglutarate <=> 2-Oxo-3-hydroxy-4-phosphobutanoate + L-Glutamate (R05085, EC 2.6.1.52). Catalysed by phosphoserine aminotransferase: FIC82_006425.
  Pyridoxine phosphate => Pyridoxal phosphate. Pyridoxine phosphate + Oxygen <=> Hydrogen peroxide + Pyridoxal phosphate (R00278, EC 1.4.3.5). Catalysed by pyridoxamine 5'-phosphate oxidase: FIC82_009480.
  D-Ribose 5-phosphate + D-Glyceraldehyde 3-phosphate + L-Glutamine => Pyridoxal phosphate. D-Ribose 5-phosphate + D-Glyceraldehyde 3-phosphate + L-Glutamine <=> Pyridoxal phosphate + L-Glutamate + 3 H2O + Orthophosphate (R10089, EC 4.3.3.6). Catalysed by pyridoxal 5'-phosphate synthase pdxS subunit: pdxS (FIC82_012495); pyridoxal 5'-phosphate synthase pdxT subunit: pdxT (FIC82_012480).
  O-Phospho-4-hydroxy-L-threonine => 4-Hydroxy-L-threonine. O-Phospho-4-hydroxy-L-threonine + H2O <=> 4-Hydroxy-L-threonine + Orthophosphate (R05086, EC 4.2.3.1). Catalysed by threonine synthase: FIC82_008110.
  Pyridoxal => Pyridoxal phosphate. ATP + Pyridoxal <=> ADP + Pyridoxal phosphate (R00174, EC 2.7.1.35). Catalysed by pyridoxine kinase: thiD (FIC82_010145).
  Pyridoxine <=> Pyridoxal. Pyridoxine + Oxygen <=> Pyridoxal + Hydrogen peroxide (R01711, EC 1.4.3.5). Catalysed by pyridoxamine 5'-phosphate oxidase: FIC82_009480.
  Pyridoxine => Pyridoxine phosphate. ATP + Pyridoxine <=> ADP + Pyridoxine phosphate (R01909, EC 2.7.1.35). Catalysed by pyridoxine kinase: thiD.
  Pyridoxamine phosphate => Pyridoxal phosphate. Pyridoxamine phosphate + H2O + Oxygen <=> Pyridoxal phosphate + Ammonia + Hydrogen peroxide (R00277, EC 1.4.3.5). Catalysed by pyridoxamine 5'-phosphate oxidase: FIC82_009480.
  Pyridoxamine <=> Pyridoxal. Pyridoxamine + H2O + Oxygen <=> Pyridoxal + Ammonia + Hydrogen peroxide (R01710, EC 1.4.3.5). Catalysed by pyridoxamine 5'-phosphate oxidase: FIC82_009480.
  Pyridoxamine => Pyridoxamine phosphate. ATP + Pyridoxamine <=> ADP + Pyridoxamine phosphate (R02493, EC 2.7.1.35). Catalysed by pyridoxine kinase: thiD.

[Modules complete in this genome]
  Pyridoxal phosphate biosynthesis, R5P + glyceraldehyde-3P + glutamine => pyridoxal-P (M00916)
